Porphyrin metabolism - Nocardioides pymetrozini R1-1
KEGG pathway npk00860
Organism: Nocardioides pymetrozini R1-1
The steps and any description are KEGG's general ones. This genome's genes are matched to them by orthology.
Only part of this genome's gene assignments is listed here.
Class: Metabolism > Metabolism of cofactors and vitamins

Porphyrins are a group of chemical compounds with the backbone ring structure consisting of four linked pyrrole units. Metal complexes of porphyrins, as well as those of corrinoids with the one-carbon shorter ring structure, play important biological roles. They include iron-containing heme, magnesium-containing chlorophyll, nickel-containing coenzyme F430 and cobalt-containing cobamide (such as vitamin B12 coenzyme) as shown in this map.

Reactions
  L-Glutamate => L-Glutamyl-tRNA(Glu). tRNA(Glu) + L-Glutamate + ATP <=> L-Glutamyl-tRNA(Glu) + Diphosphate + AMP (R05578, EC 6.1.1.17). Catalysed by glutamyl-tRNA synthetase: gltX (ACJ5H2_14845).
